# Vesicle trafficking > multi-pathway trafficking regulation > target membrane fusion > SNARE membrane fusion complexes > Qa-type SNARE components > SYP4-group component

Organism: Oryza sativa Japonica Group
Source: MapMan bin assignment (MapMan store resource 541)

Genes assigned to this bin (1):
- LOC4339929 (syntaxin-43)

Identifier: 22.5.3.1.1.4
Parent bin: Vesicle trafficking > multi-pathway trafficking regulation > target membrane fusion > SNARE membrane fusion complexes > Qa-type SNARE components
